Gut microbiome atlas model msp_0920: Terpenoid backbone biosynthesis
Organism: unclassified Prevotellaceae (metagenomic species pangenome msp_0920)
16 reactions.
The model file names no subsystems; reactions are grouped by the subsystem or pathway that their identifiers have in BiGG, VMH, KEGG or MetaCyc, so a group may be only a fragment of its pathway.

- 2 NAD + CoA + Mevalonic acid <-> 2 NADH + 2 H+ + HMG-CoA in the cytosol. (R)-Mevalonate:NAD+ oxidoreductase (CoA-acetylating) (EC 1.1.1.88), no gene assigned.
- ATP + 5-phosphomevalonate <-> ADP + 5-diphosphomevalonate in the cytosol. ATP:(R)-5-phosphomevalonate phosphotransferase (EC 2.7.4.2), no gene assigned.
- ATP + 5-diphosphomevalonate -> ADP + Phosphate + CO2 + Isopentenyldiphosphate in the cytosol. ATP:(R)-5-diphosphomevalonate carboxy-lyase (dehydrating) (EC 4.1.1.33), no gene assigned.
- Isopentenyldiphosphate <-> DMAPP in the cytosol. Isopentenyl-diphosphate delta3-delta2-isomerase (EC 5.3.3.2), no gene assigned.
- Isopentenyldiphosphate + DMAPP -> PPi + Geranyldiphosphate in the cytosol. Dimethylallyl-diphosphate:isopentenyl-diphosphate (EC 2.5.1.1, 2.5.1.10, 2.5.1.29), no gene assigned.
- Isopentenyldiphosphate + Geranyldiphosphate -> PPi + Farnesyldiphosphate in the cytosol. Geranyl-diphosphate:isopentenyl-diphosphate geranyltrans-transferase (EC 2.5.1.1, 2.5.1.10, 2.5.1.29), no gene assigned.
- Isopentenyldiphosphate + Farnesyldiphosphate -> PPi + Geranylgeranyl diphosphate in the cytosol. trans,trans-Farnesyl-diphosphate:isopentenyl-diphosphate (EC 2.5.1.29), no gene assigned.
- 3 Isopentenyldiphosphate + Farnesyldiphosphate -> 3 PPi + all-trans-Hexaprenyl diphosphate in the cytosol. Hexaprenyl-pyrophosphate-synthase (EC 2.5.1.83), no gene assigned.
- 7 Isopentenyldiphosphate + trans,trans,cis-Geranylgeranyl diphosphate -> 7 PPi + Bactoprenyl diphosphate in the cytosol. di-trans,poly-cis-Decaprenyl-diphosphate:isopentenyl-diphosphate (EC 2.5.1.31), no gene assigned.
- CTP + 2-C-methyl-D-erythritol4-phosphate <-> PPi + 4--cytidine5-diphospho-2-C-methyl-D-erythritol in the cytosol. CTP: 2-C-Methyl-D-erythritol 4-phosphate cytidylyltransferase (EC 2.7.7.60), no gene assigned.
- ATP + 4--cytidine5-diphospho-2-C-methyl-D-erythritol <-> ADP + 2-phospho-4--cytidine5-diphospho-2-C-methyl-D-erythritol in the cytosol. ATP: 4-(Cytidine 5'-diphospho)-2-C-methyl-D-erythritol (EC 2.7.1.148), no gene assigned.
- CMP + 2-C-methyl-D-erythritol2-4-cyclodiphosphate -> 2-phospho-4--cytidine5-diphospho-2-C-methyl-D-erythritol in the cytosol. 2-Phospho-4-(cytidine 5'-diphospho)-2-C-methyl-D-erythritol (EC 4.6.1.12), no gene assigned.
- NADP + 2-C-methyl-D-erythritol4-phosphate <-> NADPH + H+ + 1-deoxy-D-xylulose5-phosphate in the cytosol. 1-Deoxy-D-xylulose-5-phosphate isomeroreductase (EC 1.1.1.267), no gene assigned.
- 2-C-methyl-D-erythritol2-4-cyclodiphosphate + 2 Reducedferredoxin <-> H2O + 1-Hydroxy-2-methyl-2-butenyl 4-diphosphate + 2 Oxidizedferredoxin in the cytosol. (E)-4-hydroxy-3-methylbut-2-en-1-yl-diphosphate:oxidized ferredoxinoxidoreductase (hydrating) (EC 1.17.7.1), no gene assigned.
- NADPH + H+ + 1-Hydroxy-2-methyl-2-butenyl 4-diphosphate -> H2O + NADP + Isopentenyldiphosphate in the cytosol. isopentenyl-diphosphate:NAD(P)+ oxidoreductase (EC 1.17.1.2), no gene assigned.
- NADH + H+ + 1-Hydroxy-2-methyl-2-butenyl 4-diphosphate -> H2O + NAD + DMAPP in the cytosol. 1-hydroxy-2-methyl-2-(E)-butenyl 4-diphosphate reductase (dmpp) (EC 1.17.1.2), no gene assigned.